Glutamate decarboxylase 1 (Gad1, UniProt P48318)

Organism: Mus musculus
Cofactors: Pyridoxal 5'-phosphate
EC: 4.1.1.15

Function:
Catalyzes the production of GABA.

Reactions catalysed:
L-Glutamic acid => γ-Aminobutyric acid + Carbon dioxide
L-Aspartic acid => β-Alanine + Carbon dioxide
3-Sulfinoalanine => Hypotaurine + Carbon dioxide
Cysteic acid => Taurine + Carbon dioxide